MapMan bin: Photosynthesis > photophosphorylation > ATP synthase complex > membrane CF0 subcomplex > subunit c
Species: Lactuca sativa
Database: MapMan bin assignment (PLAZA 5.0)
Identifier: 1.1.9.1.4
Parent bin: Photosynthesis > photophosphorylation > ATP synthase complex > membrane CF0 subcomplex

Genes assigned to this bin (4):
- Lsat_1_v5_gn_1_38660
- Lsat_1_v5_gn_3_17381
- Lsat_1_v5_gn_4_83740
- Lsat_1_v5_gn_6_85281
